One subsystem of AGORA2 Bacteroides uniformis ERR2230159, a genome-scale metabolic model of Bacteroides uniformis ERR2230159, version 2.01: 15 reactions and 16 genes.

1. 5-deoxyadenosine nuclosidase
   5-Deoxyadenosine + Water -> 5-deoxyribose + Adenine  (cytosol)

2. acetylglutamate kinase, EC 2.7.2.8
   N-acetyl-L-glutamate(2-) + ATP -> N-acetyl-L-gamma-glutamyl phosphate(3-) + ADP  (cytosol)
   Genes: ERR2230159.contigs.RAST.CDS.3644

3. N-acetylornithine carbamoyltransferase, EC 2.1.3.9
   N(2)-acetyl-L-ornithine + Carbamoyl phosphate -> N-Acetyl-L-citrulline + hydrogenphosphate  (cytosol)
   Genes: ERR2230159.contigs.RAST.CDS.3334

4. acetylornithine transaminase, EC 2.6.1.11
   N(2)-acetyl-L-ornithine + 2-Oxoglutarate <-> 2-acetamido-5-oxopentanoate + L-glutamate  (cytosol)
   Genes: ERR2230159.contigs.RAST.CDS.3354

5. glutamate 5-kinase, EC 2.7.2.11
   ATP + L-glutamate -> ADP + L-Glutamate 5-phosphate  (cytosol)
   Genes: ERR2230159.contigs.RAST.CDS.3336

6. Glutamate-5-semialdehyde dehydrogenase, reversible, EC 1.2.1.41
   L-Glutamate 5-phosphate + proton + Nicotinamide adenine dinucleotide phosphate - reduced <-> L-Glutamate 5-semialdehyde + Nicotinamide adenine dinucleotide phosphate + hydrogenphosphate  (cytosol)
   Genes: ERR2230159.contigs.RAST.CDS.3335

7. arginine decarboxylase, EC 4.1.1.19
   L-arginine + proton -> agmatinium(2+) + Carbon dioxide  (cytosol)
   Genes: ERR2230159.contigs.RAST.CDS.3643

8. Agmantine deiminase, EC 3.5.3.12
   agmatinium(2+) + Water -> N-Carbamoylputrescine + Ammonium  (cytosol)
   Genes: ERR2230159.contigs.RAST.CDS.2442

9. L-Erythro-4-Hydroxyglutamate:2-Oxoglutarate Aminotransferase, EC 2.6.1.1
   2-Oxoglutarate + erythro-4-hydroxy-L-glutamate(1-) -> 4-hydroxy-2-oxoglutarate(2-) + L-glutamate  (cytosol)
   Genes: ERR2230159.contigs.RAST.CDS.3445 or ERR2230159.contigs.RAST.CDS.318 or ERR2230159.contigs.RAST.CDS.2735 or ERR2230159.contigs.RAST.CDS.763

10. 2-dehydro-3-deoxy-phosphogluconate aldolase, EC 4.1.2.14
   4-hydroxy-2-oxoglutarate(2-) <-> glyoxylate + Pyruvate  (cytosol)
   Genes: ERR2230159.contigs.RAST.CDS.922 and ERR2230159.contigs.RAST.CDS.922

11. methylthioadenosine nucleosidase, EC 3.2.2.16
   5-Methylthioadenosine + Water -> 5-Methylthio-D-ribose + Adenine  (cytosol)
   Genes: (ERR2230159.contigs.RAST.CDS.3040 or ERR2230159.contigs.RAST.CDS.1447) and (ERR2230159.contigs.RAST.CDS.3040 or ERR2230159.contigs.RAST.CDS.1447)

12. L-ProlineNADP+ 5-oxidoreductase, EC 1.5.1.2
   Nicotinamide adenine dinucleotide phosphate + L-proline <-> 1-Pyrroline-5-carboxylate + 2 proton + Nicotinamide adenine dinucleotide phosphate - reduced  (cytosol)
   Genes: ERR2230159.contigs.RAST.CDS.3353

13. L-ProlineNAD+ 5-Oxidoreductase, EC 1.5.1.2, 1.5.99.8
   Nicotinamide adenine dinucleotide + L-proline -> 1-Pyrroline-5-carboxylate + 2 proton + Nicotinamide adenine dinucleotide - reduced  (cytosol)
   Genes: ERR2230159.contigs.RAST.CDS.3353

14. Spermidine acetyltransferase, EC 2.3.1.57
   Acetyl-CoA + Spermidine -> N(1)-acetylspermidinium(2+) + Coenzyme A + proton  (cytosol)
   Genes: ERR2230159.contigs.RAST.CDS.2731

15. Spermidine acetyltransferase (N8), EC 2.3.1.57, 2.6.1.29
   Acetyl-CoA + Spermidine -> Coenzyme A + proton + N(8)-acetylspermidinium(2+)  (cytosol)
   Genes: ERR2230159.contigs.RAST.CDS.2731

Subsystem: Arginine and proline metabolism